GMP biosynthesis in Pachyramphus minor

Class: Purine metabolism. Proteins placed by automatic annotation (unreviewed entries).

Sub-pathway: GMP from XMP (L-Gln route)
Step 1 of 1: GMP synthase (glutamine-hydrolyzing) (EC 6.3.5.2). Genes: Gmps (PACMIN_R02495, A0A7K5DCC8)
  XMP + L-glutamine + ATP + H2O = GMP + L-glutamate + AMP + diphosphate + 2 H(+) [RHEA:11680]
